One subsystem of EMBL GEMs Xenorhabdus doucetiae FRM16, a genome-scale metabolic model of Xenorhabdus doucetiae FRM16: 19 reactions and 27 genes.
The model file names no subsystems; reactions are grouped by the subsystem or pathway that their identifiers have in BiGG, VMH, KEGG or MetaCyc, so a group may be only a fragment of its pathway.

1. Alcohol dehydrogenase (ethanol, NADP), EC 1.1.1.1, 1.1.1.184, 1.1.1.2
   Ethanol + Nicotinamide adenine dinucleotide phosphate ⇌ Acetaldehyde + H+ + Nicotinamide adenine dinucleotide phosphate - reduced  (cytosol)
   Genes: WP_045969163.1

2. Enolase, EC 4.2.1.11
   D-Glycerate 2-phosphate ⇌ H2O + Phosphoenolpyruvate  (cytosol)
   Genes: WP_045972250.1

3. Pyruvate kinase, EC 2.7.1.40
   ADP + H+ + Phosphoenolpyruvate → ATP + Pyruvate  (cytosol)
   Genes: WP_045970348.1 or WP_045970683.1 or WP_045971304.1

4. Pyruvate dehydrogenase, EC 2.3.1.12
   Coenzyme A + Nicotinamide adenine dinucleotide + Pyruvate → Acetyl-CoA + CO2 + Nicotinamide adenine dinucleotide - reduced  (cytosol)
   Genes: WP_045972050.1 and WP_045972052.1 and WP_045972054.1

5. Phosphoenolpyruvate synthase, EC 2.7.9.2
   ATP + H2O + Pyruvate → AMP + 2 H+ + Phosphoenolpyruvate + Phosphate  (cytosol)
   Genes: WP_045970338.1

6. Hexokinase (D-glucose:ATP), EC 2.7.1.2
   ATP + D-Glucose → ADP + D-Glucose 6-phosphate + H+  (cytosol)
   Genes: WP_045969568.1 or WP_045972384.1

7. Glucose-6-phosphate isomerase, EC 5.3.1.9
   D-Glucose 6-phosphate ⇌ D-Fructose 6-phosphate  (cytosol)
   Genes: WP_045972449.1

8. Phosphofructokinase, EC 2.7.1.11
   ATP + D-Fructose 6-phosphate → ADP + D-Fructose 1,6-bisphosphate + H+  (cytosol)
   Genes: WP_045967942.1

9. Fructose-bisphosphate aldolase, EC 4.1.2.13
   D-Fructose 1,6-bisphosphate ⇌ Dihydroxyacetone phosphate + Glyceraldehyde 3-phosphate  (cytosol)
   Genes: WP_045969111.1 or WP_045971236.1 or WP_045973055.1

10. Triose-phosphate isomerase, EC 5.3.1.1
   Dihydroxyacetone phosphate ⇌ Glyceraldehyde 3-phosphate  (cytosol)
   Genes: WP_045967946.1 or WP_045969119.1

11. Glyceraldehyde-3-phosphate dehydrogenase, EC 1.2.1.59
   Glyceraldehyde 3-phosphate + Nicotinamide adenine dinucleotide + Phosphate ⇌ 3-Phospho-D-glyceroyl phosphate + H+ + Nicotinamide adenine dinucleotide - reduced  (cytosol)
   Genes: WP_045970963.1

12. Phosphoglycerate kinase, EC 2.7.2.3
   3-Phospho-D-glycerate + ATP ⇌ 3-Phospho-D-glyceroyl phosphate + ADP  (cytosol)
   Genes: WP_045969109.1 or WP_045969119.1

13. Fructose-bisphosphatase, EC 3.1.3.11
   D-Fructose 1,6-bisphosphate + H2O → D-Fructose 6-phosphate + Phosphate  (cytosol)
   Genes: WP_045968283.1 or WP_045969608.1

14. Phosphoglycerate mutase, EC 5.4.2.12
   D-Glycerate 2-phosphate ⇌ 3-Phospho-D-glycerate  (cytosol)
   Genes: WP_045968778.1 or WP_045969677.1 or WP_045970884.1

15. 1,4-alpha-glucan branching enzyme (glycogen -> bglycogen), EC 2.4.1.18
   Glycogen → Branching glycogen  (cytosol)

16. Glycogen phosphorylase, EC 2.4.1.1
   Branching glycogen + Phosphate → D-Glucose 1-phosphate  (cytosol)
   Genes: WP_045972965.1

17. Glucose-1-phosphate adenylyltransferase, EC 2.7.7.27
   ATP + D-Glucose 1-phosphate + H+ → ADPglucose + Diphosphate  (cytosol)

18. Glycogen synthase (ADPGlc), EC 2.4.1.21
   ADPglucose → ADP + Glycogen + H+  (cytosol)
   Genes: WP_045967871.1

19. Glycogen phosphorylase
   Glycogen + Phosphate → D-Glucose 1-phosphate  (cytosol)
   Genes: WP_045972965.1

Genes: WP_045969163.1, WP_045972250.1, WP_045969111.1, WP_045971236.1, WP_045973055.1, WP_045968283.1, WP_045969608.1, WP_045970963.1, WP_045972965.1, WP_045967871.1, WP_045969568.1, WP_045972384.1, WP_045972050.1, WP_045972052.1, WP_045972054.1, WP_045967942.1, WP_045972449.1, WP_045969109.1, WP_045969119.1, WP_045968778.1, WP_045969677.1, WP_045970884.1, WP_045970338.1, WP_045970348.1, WP_045970683.1, WP_045971304.1, WP_045967946.1

Subsystem: Glycolysis / Gluconeogenesis